# Carbon fixation pathways in prokaryotes - Moritella viscosa
KEGG pathway mvs00720
Organism: Moritella viscosa (Prokaryotes > Bacteria > other Gammaproteobacteria > Moritella)
Genes are placed on KEGG's reference pathway by orthology. The organism may not use every step.
Class: Metabolism > Energy metabolism

## Phosphate acetyltransferase-acetate kinase pathway, acetyl-CoA => acetate (module M00579, complete in this genome)
1) Acetyl-CoA <=> Acetyl phosphate. Acetyl-CoA + Orthophosphate <=> CoA + Acetyl phosphate (R00230, EC 2.3.1.8). Catalysed by phosphate acetyltransferase: pta (MVIS_1279).
2) Acetyl phosphate <=> Acetate. ATP + Acetate <=> ADP + Acetyl phosphate (R00315, EC 2.7.2.1). Catalysed by acetate kinase: ackA (MVIS_1280), ackA2 (MVIS_2922).

## Reductive citrate cycle (Arnon-Buchanan cycle) (module M00173, partly present)
1) Acetyl-CoA => Pyruvate. Reaction R01196 or R10866. No gene is listed for this step.
2) Pyruvate => Phosphoenolpyruvate. ATP + Pyruvate + H2O <=> AMP + Phosphoenolpyruvate + Orthophosphate (R00199, EC 2.7.9.2). Catalysed by pyruvate, water dikinase: ppsA (MVIS_3388).
3) Phosphoenolpyruvate => Oxaloacetate. Orthophosphate + Oxaloacetate <=> H2O + Phosphoenolpyruvate + CO2 (R00345, EC 4.1.1.31). Catalysed by phosphoenolpyruvate carboxylase: ppc (MVIS_4310).
4) Oxaloacetate => (S)-Malate. (S)-Malate + NAD+ <=> Oxaloacetate + NADH + H+ (R00342, EC 1.1.1.37). Catalysed by malate dehydrogenase: mdh (MVIS_4062).
5) (S)-Malate <=> Fumarate. (S)-Malate <=> Fumarate + H2O (R01082, EC 4.2.1.2). Catalysed by fumarate hydratase, class I: MVIS_3472.
6) Fumarate <=> Succinate. Quinone + Succinate <=> Hydroquinone + Fumarate (R02164, EC 1.3.5.1). Catalysed by succinate dehydrogenase flavoprotein subunit: sdhA (MVIS_1973); succinate dehydrogenase iron-sulfur subunit: sdhB (MVIS_1974); succinate dehydrogenase cytochrome b subunit: sdhC (MVIS_1971); succinate dehydrogenase membrane anchor subunit: sdhD (MVIS_1972); succinate dehydrogenase flavoprotein subunit: MVIS_1341; succinate dehydrogenase iron-sulfur subunit: frdB (MVIS_1342); succinate dehydrogenase subunit C: frdC (MVIS_1343); succinate dehydrogenase subunit D: frdD (MVIS_1344).
7) Succinate => Succinyl-CoA. ATP + Succinate + CoA <=> ADP + Orthophosphate + Succinyl-CoA (R00405, EC 6.2.1.5). Catalysed by succinyl-CoA synthetase alpha subunit: sucD (MVIS_1978); succinyl-CoA synthetase beta subunit: sucC (MVIS_1977).
8) Succinyl-CoA => 2-Oxoglutarate. Reaction R01197. No gene is listed for this step.
9) 2-Oxoglutarate => Isocitrate. Isocitrate + NADP+ <=> 2-Oxoglutarate + CO2 + NADPH + H+ (R00267, EC 1.1.1.42). Catalysed by isocitrate dehydrogenase: icd (MVIS_3270).
10) Isocitrate => cis-Aconitate. Isocitrate <=> cis-Aconitate + H2O (R01900, EC 4.2.1.3). Catalysed by aconitate hydratase 2 / 2-methylisocitrate dehydratase: acnB (MVIS_4160).
11) cis-Aconitate => Citrate. Citrate <=> cis-Aconitate + H2O (R01325, EC 4.2.1.3). Catalysed by aconitate hydratase 2 / 2-methylisocitrate dehydratase: acnB.
12) Citrate => (3S)-Citryl-CoA. Reaction R01322. No gene is listed for this step.
13) (3S)-Citryl-CoA => Oxaloacetate + Acetyl-CoA. Reaction R00354. No gene is listed for this step.

## Further reactions
Acetyl-CoA => Malonyl-CoA. ATP + Acetyl-CoA + HCO3- <=> ADP + Orthophosphate + Malonyl-CoA (R00742, EC 6.4.1.2). Catalysed by acetyl-CoA carboxylase, biotin carboxylase subunit: accC (MVIS_0358); acetyl-CoA carboxylase carboxyl transferase subunit alpha: accA (MVIS_3835); acetyl-CoA carboxylase carboxyl transferase subunit beta: accD (MVIS_3046); acetyl-CoA carboxylase biotin carboxyl carrier protein: accB (MVIS_0359).
Acetoacetyl-CoA => Acetyl-CoA. 2 Acetyl-CoA <=> CoA + Acetoacetyl-CoA (R00238, EC 2.3.1.9). Catalysed by acetyl-CoA C-acetyltransferase: MVIS_2073, MVIS_2362, MVIS_4356.
10-Formyltetrahydrofolate => 5,10-Methenyltetrahydrofolate. 5,10-Methenyltetrahydrofolate + H2O <=> 10-Formyltetrahydrofolate + H+ (R01655, EC 3.5.4.9). Catalysed by methylenetetrahydrofolate dehydrogenase (NADP+) / methenyltetrahydrofolate cyclohydrolase: folD (MVIS_3037).
5,10-Methenyltetrahydrofolate => 5,10-Methylenetetrahydrofolate. 5,10-Methylenetetrahydrofolate + NADP+ <=> 5,10-Methenyltetrahydrofolate + NADPH (R01220, EC 1.5.1.5). Catalysed by methylenetetrahydrofolate dehydrogenase (NADP+) / methenyltetrahydrofolate cyclohydrolase: folD.
5,10-Methylenetetrahydrofolate => 5-Methyltetrahydrofolate. 5-Methyltetrahydrofolate + NAD+ <=> 5,10-Methylenetetrahydrofolate + NADH + H+ (R07168, EC 1.5.1.54). Catalysed by methylenetetrahydrofolate reductase (NADH): metF (MVIS_4311).
Acetate => Acetyl-CoA. ATP + Acetate + CoA <=> AMP + Diphosphate + Acetyl-CoA (R00235, EC 6.2.1.1). Catalysed by acetyl-CoA synthetase: acs (MVIS_0361).

## Modules complete in this genome
Phosphate acetyltransferase-acetate kinase pathway, acetyl-CoA => acetate (M00579)
